# Caprolactam degradation - Acinetobacter variabilis
KEGG pathway avb00930
Organism: Acinetobacter variabilis (Prokaryotes > Bacteria > other Gammaproteobacteria > Acinetobacter)
The steps and any description are KEGG's general ones. This genome's genes are matched to them by orthology.
Class: Metabolism > Xenobiotics biodegradation and metabolism

Reactions
  Adipyl-CoA => 5-Carboxy-2-pentenoyl-CoA. Adipyl-CoA + FAD <=> 5-Carboxy-2-pentenoyl-CoA + FADH2 (R06943, EC 1.3.99.-). Catalysed by acyl-CoA dehydrogenase: dcaA (RYU24_15800).
  5-Carboxy-2-pentenoyl-CoA => (3S)-3-Hydroxyadipyl-CoA. 5-Carboxy-2-pentenoyl-CoA + H2O <=> (3S)-3-Hydroxyadipyl-CoA (R06942, EC 4.2.1.17). Catalysed by enoyl-CoA hydratase: dcaE (RYU24_15890); 3-hydroxyacyl-CoA dehydrogenase / enoyl-CoA hydratase / 3-hydroxybutyryl-CoA epimerase: RYU24_06780; 3-hydroxyacyl-CoA dehydrogenase / enoyl-CoA hydratase / 3-hydroxybutyryl-CoA epimerase / enoyl-CoA isomerase: fadB (RYU24_28310).
  (3S)-3-Hydroxyadipyl-CoA => 3-Oxoadipyl-CoA. (3S)-3-Hydroxyadipyl-CoA + NAD+ <=> 3-Oxoadipyl-CoA + NADH + H+ (R06941, EC 1.1.1.35). Catalysed by 3-hydroxyacyl-CoA dehydrogenase / enoyl-CoA hydratase / 3-hydroxybutyryl-CoA epimerase: RYU24_06780; 3-hydroxyacyl-CoA dehydrogenase / enoyl-CoA hydratase / 3-hydroxybutyryl-CoA epimerase / enoyl-CoA isomerase: fadB.
  Cyclohexane => Cyclohexanol. Cyclohexane + Oxygen + NADH + H+ <=> Cyclohexanol + NAD+ + H2O (R06945, EC 1.14.15.3). Catalysed by alkane 1-monooxygenase: alkM (RYU24_14800).
